Organism: Pelagibacterium halotolerans B2, genome GCF_000230555.1 (Alphaproteobacteria); 2 of 11 orthologous groups of one pathway present.

- ThiE, Thiamine monophosphate synthase (COG0352; EC 2.5.1.3): KKY_RS19645 (WP_139305043.1, 179 aa)
  (1) 2-[(2R,5Z)-2-carboxy-4-methylthiazol-5(2H)-ylidene]ethyl phosphate + 4-amino-2-methyl-5-(diphosphooxymethyl)pyrimidine + 2 H(+) = thiamine phosphate + CO2 + diphosphate. (2) 2-(2-carboxy-4-methylthiazol-5-yl)ethyl phosphate + 4-amino-2-methyl-5-(diphosphooxymethyl)pyrimidine + 2 H(+) = thiamine phosphate + CO2 + diphosphate. (3) 4-methyl-5-(2-phosphooxyethyl)-thiazole + 4-amino-2-methyl-5-(diphosphooxymethyl)pyrimidine + H(+) = thiamine phosphate + diphosphate
- ThiN, Thiamine pyrophosphokinase (COG1564; EC 2.7.6.2): KKY_RS11795 (WP_014131582.1, 225 aa)
  thiamine + ATP = thiamine diphosphate + AMP + H(+)
Not found in this genome: ThiC (COG0422), ThiD (COG0351), ThiS (COG2104), ThiI (COG0301), ThiG (COG2022), ThiH (COG1060), ThiL (COG0611), ThiM (COG2145), ThiR (COG1992)

Pathway or system: Thiamine biosynthesis.
